# Polyketide sugar unit biosynthesis - Maricurvus nonylphenolicus
KEGG pathway mny00523
Organism: Maricurvus nonylphenolicus (Prokaryotes > Bacteria > other Gammaproteobacteria > Maricurvus)
Derived from the reference map by orthology, which does not show that the pathway is active here.
Only part of this genome's gene assignments is listed here.
Class: Metabolism > Metabolism of terpenoids and polyketides

dTDP-L-Rha biosynthesis, Glc-1P => dTDP-L-Rha (module M00793, complete in this genome)
(1) D-Glucose 1-phosphate => dTDP-glucose. dTTP + D-Glucose 1-phosphate <=> Diphosphate + dTDP-glucose (R02328, EC 2.7.7.24). Catalysed by glucose-1-phosphate thymidylyltransferase: rfbA (R50073_01830).
(2) dTDP-glucose => dTDP-4-oxo-6-deoxy-D-glucose. dTDP-glucose <=> dTDP-4-oxo-6-deoxy-D-glucose + H2O (R06513, EC 4.2.1.46). Catalysed by dTDP-glucose 4,6-dehydratase: rffG (R50073_01840).
(3) dTDP-4-oxo-6-deoxy-D-glucose <=> dTDP-4-dehydro-beta-L-rhamnose (R06514, EC 5.1.3.13). Catalysed by dTDP-4-dehydrorhamnose 3,5-epimerase: rfbC (R50073_01820).
(4) dTDP-4-dehydro-beta-L-rhamnose => dTDP-L-rhamnose. Reaction R02777.

Modules complete in this genome
* dTDP-L-Rha biosynthesis, Glc-1P => dTDP-L-Rha (M00793)
